# trifunctional protein deficiency pathway

Organism: Sus scrofa
Source: Rat Genome Database Pathway Ontology annotations
Evidence codes: ISO sequence orthology

Trifunctional protein deficiency is caused by alteration in the fatty acid beta degradation pathway. Specifically, mutations in the alpha and beta subunits of the mitochondrial enzyme that catalyzes the last three steps, have been linked to this inherited metabolic condition.

Genes annotated directly: ISO from SMPDB (14):
- ACAA2 (acetyl-CoA acyltransferase 2)
- ACADL (acyl-CoA dehydrogenase long chain)
- ACADM (acyl-CoA dehydrogenase medium chain)
- ACADS (acyl-CoA dehydrogenase short chain)
- ACADSB (acyl-CoA dehydrogenase short/branched chain)
- ACADVL (acyl-CoA dehydrogenase very long chain)
- ACAT1 (acetyl-CoA acetyltransferase 1)
- ACSL1 (acyl-CoA synthetase long chain family member 1)
- CPT1A (carnitine palmitoyltransferase 1A)
- CPT2 (carnitine palmitoyltransferase 2)
- ECHS1 (enoyl-CoA hydratase, short chain 1)
- GCDH (glutaryl-CoA dehydrogenase)
- HADHA (hydroxyacyl-CoA dehydrogenase trifunctional multienzyme complex subunit alpha)
- HADHB (hydroxyacyl-CoA dehydrogenase trifunctional multienzyme complex subunit beta)

Identifier: PW:0001627
Parent terms: is a inborn error of lipid metabolism pathway
